Pyruvate fermentation in Vibrio anguillarum

Class: Fermentation. Proteins placed by automatic annotation (unreviewed entries).

Sub-pathway: formate from pyruvate
Step 1 of 1: formate C-acetyltransferase (EC 2.3.1.54). Genes: pflB (DYL72_01695, A0A1Q1GXK1)
  formate + acetyl-CoA = pyruvate + CoA [RHEA:11844]
